Prephenate biosynthesis in Saezia sanguinis

Class: Metabolic intermediate biosynthesis. Proteins placed by automatic annotation (unreviewed entries).

Sub-pathway: prephenate from chorismate
Step 1 of 1: chorismate mutase (EC 5.4.99.5); prephenate dehydratase (EC 4.2.1.51). Genes: pheA (CUZ56_00570, A0A433SHA2)
  chorismate = prephenate [RHEA:13897]
  prephenate + H(+) = 3-phenylpyruvate + CO2 + H2O [RHEA:21648]
